A KEGG organism pathway
Organism: Cytobacillus solani (Prokaryotes > Bacteria > Bacilli > Cytobacillus)
Projected from a reference pathway through KEGG orthologs, so not all of it need apply to this organism.
Only part of this genome's gene assignments is listed here.

## Genes
* rplA (LIS82_00640): large subunit ribosomal protein L1 [K02863]
* rplJ (LIS82_00645): large subunit ribosomal protein L10 [K02864]
* rplK (LIS82_00635): large subunit ribosomal protein L11 [K02867]
* rplM (LIS82_00865): 50S ribosomal protein L13 [K02871]
* rplN (LIS82_00750): large subunit ribosomal protein L14 [K02874]
* rplO (LIS82_00795): large subunit ribosomal protein L15 [K02876]
* rplP (LIS82_00735): large subunit ribosomal protein L16 [K02878]
* rplQ (LIS82_00840): large subunit ribosomal protein L17 [K02879]
* rplR (LIS82_00780): large subunit ribosomal protein L18 [K02881]
* rplT (LIS82_20745): large subunit ribosomal protein L20 [K02887]
* rplU (LIS82_20195): large subunit ribosomal protein L21 [K02888]
* rplV (LIS82_00725): large subunit ribosomal protein L22 [K02890]
* rplW (LIS82_00710): large subunit ribosomal protein L23 [K02892]
* rplX (LIS82_00755): large subunit ribosomal protein L24 [K02895]
* LIS82_00310: 50S ribosomal protein L25/general stress protein Ctc [K02897]
* rpmA (LIS82_20185): large subunit ribosomal protein L27 [K02899]
* rpmB (LIS82_11040): large subunit ribosomal protein L28 [K02902]
* rpmC (LIS82_00740): large subunit ribosomal protein L29 [K02904]
* rplC (LIS82_00700): large subunit ribosomal protein L3 [K02906]
* rpmD (LIS82_00790): large subunit ribosomal protein L30 [K02907]
* rpmE (LIS82_25355): large subunit ribosomal protein L31 [K02909]
* rpmF (LIS82_10685): large subunit ribosomal protein L32 [K02911]
* rpmG (LIS82_00620): large subunit ribosomal protein L33 [K02913]
* rpmG (LIS82_01980): large subunit ribosomal protein L33 [K02913]
* rpmG (LIS82_19355): large subunit ribosomal protein L33 [K02913]
* rpmH (LIS82_26645): large subunit ribosomal protein L34 [K02914]
* rpmI (LIS82_20750): large subunit ribosomal protein L35 [K02916]
* rpmJ (LIS82_00820): large subunit ribosomal protein L36 [K02919]
* rplD (LIS82_00705): large subunit ribosomal protein L4 [K02926]
* rplE (LIS82_00760): large subunit ribosomal protein L5 [K02931]
* rplL (LIS82_00650): large subunit ribosomal protein L7/L12 [K02935]
* rplI (LIS82_26535): large subunit ribosomal protein L9 [K02939]
* rpsA (LIS82_18300): small subunit ribosomal protein S1 [K02945]
* rpsK (LIS82_00830): small subunit ribosomal protein S11 [K02948]
* rpsL (LIS82_00675): small subunit ribosomal protein S12 [K02950]
* rpsM (LIS82_00825): small subunit ribosomal protein S13 [K02952]
* rpsN (LIS82_00765): small subunit ribosomal protein S14 [K02954]
* rpsO (LIS82_11480): small subunit ribosomal protein S15 [K02956]
* rpsP (LIS82_11110): small subunit ribosomal protein S16 [K02959]
* rpsQ (LIS82_00745): small subunit ribosomal protein S17 [K02961]
* rpsR (LIS82_26555): small subunit ribosomal protein S18 [K02963]
* rpsS (LIS82_00720): small subunit ribosomal protein S19 [K02965]
* rpsB (LIS82_11385): small subunit ribosomal protein S2 [K02967]
* rpsT (LIS82_19725): small subunit ribosomal protein S20 [K02968]
* rpsU (LIS82_19650): small subunit ribosomal protein S21 [K02970]
* rpsC (LIS82_00730): small subunit ribosomal protein S3 [K02982]
* rpsD (LIS82_21095): small subunit ribosomal protein S4 [K02986]
* rpsE (LIS82_00785): small subunit ribosomal protein S5 [K02988]
* rpsF (LIS82_26565): small subunit ribosomal protein S6 [K02990]
* rpsG (LIS82_00680): small subunit ribosomal protein S7 [K02992]
* rpsH (LIS82_00770): small subunit ribosomal protein S8 [K02994]
* rpsI (LIS82_00870): small subunit ribosomal protein S9 [K02996]

Name of this pathway: Ribosome - Cytobacillus solani
KEGG pathway csoa03010
Class: Genetic Information Processing > Translation
